VPS29
Organism: Homo sapiens

Predicted complexes listed under this subunit:
- VPS26A, VPS26B, TBC1D5, VPS35, VPS29 [hu.MAP2]
- VPS26A, VPS26B, TBC1D5, ANKRD27, VPS35, VPS29 [hu.MAP3]
- VPS35L, COMMD6, COMMD5, COMMD4, COMMD8, COMMD9, COMMD3, VPS29, COMMD10 [hu.MAP]
- VPS26A, TAS2R19, VPS26B, LRRC73, FKBP15, CFAP20DC, TBC1D5, ANKRD27, VPS35, VPS29 [hu.MAP3]
- VPS26A, WASHC5, WASHC4, VPS26B, FKBP15, WASHC2A, TBC1D5, ANKRD27, VPS35, VPS29, WASHC2C [hu.MAP]
- VPS26C, CCDC22, TGIF1, CCDC93, COMMD7, COMMD2, DENND10, COMMD4, COMMD8, COMMD9, VPS29, COMMD10 [hu.MAP3]
- VPS26C, CCDC22, RANBP1, CCDC93, VPS35L, COMMD6, COMMD7, COMMD2, COMMD1, DENND10, COMMD5, COMMD4, COMMD8, COMMD9, COMMD3, VPS29, COMMD10 [hu.MAP]
- VPS26C, CCDC22, RANBP1, TFDP1, TGIF1, CCDC93, ATAD3C, VPS35L, COMMD6, COMMD7, COMMD2, COMMD1, DENND10, COMMD5, COMMD4, COMMD8, COMMD9, COMMD3, VPS29, COMMD10 [hu.MAP3]
- VPS26C, CCDC22, TFDP1, TGIF1, CCDC93, ATAD3C, VPS35L, COMMD6, COMMD7, COMMD2, FBXO39, COMMD1, DENND10, ODAD1, COMMD5, COMMD4, COMMD8, COMMD9, COMMD3, VPS29, COMMD10 [hu.MAP3]